Organism: Amycolatopsis dendrobii. Proteins placed by automatic annotation (unreviewed entries).

Sub-pathway: CO(2) and formate from oxalate
Step 1 of 2: formyl-CoA transferase (EC 2.8.3.16). Genes: frc (H4281_02130, A0A7W3VRK7)
  formyl-CoA + oxalate = oxalyl-CoA + formate [RHEA:16545]

Pathway: oxalate degradation (metabolic intermediate degradation) in Amycolatopsis dendrobii.
